Pathway: Styrene degradation - Marinobacterium sp. LSUCC0821
KEGG pathway marl00643
Organism: Marinobacterium sp. LSUCC0821 (Prokaryotes > Bacteria > other Gammaproteobacteria > Marinobacterium)
The steps and any description are KEGG's general ones. This genome's genes are matched to them by orthology.
Only part of this genome's gene assignments is listed here.
Class: Metabolism > Xenobiotics biodegradation and metabolism

## Reactions
  4-Maleylacetoacetate <=> 4-Fumarylacetoacetate (R03181, EC 5.2.1.2). Catalysed by maleylacetoacetate isomerase: maiA (HH196_06870).
